Malonyl-CoA biosynthesis in Methylotenera oryzisoli

Class: Lipid metabolism. Proteins placed by automatic annotation (unreviewed entries).

Sub-pathway: malonyl-CoA from acetyl-CoA
Step 1 of 1: biotin carboxylase (EC 6.3.4.14). Genes: accC (C3Y98_03735, A0A4Y9VUI8)
  N(6)-biotinyl-L-lysyl-[protein] + hydrogencarbonate + ATP = N(6)-carboxybiotinyl-L-lysyl-[protein] + ADP + phosphate + H(+) [RHEA:13501]
Step 1 of 1: acetyl-CoA carboxytransferase (EC 2.1.3.15). Genes: accD (C3Y98_06340, A0A4Y9VS96), accA (C3Y98_02135, A0A4Y9VVG3)
  N(6)-carboxybiotinyl-L-lysyl-[protein] + acetyl-CoA = N(6)-biotinyl-L-lysyl-[protein] + malonyl-CoA [RHEA:54728]

Not placed at a step:
Other members. Genes: accC (C3Y98_05505, A0A4Y9VSQ4)
